Lipoprotein biosynthesis (diacylglyceryl transfer) in Vagococcus xieshaowenii

Class: Protein modification. Proteins placed by automatic annotation (unreviewed entries).

Member: phosphatidylglycerol--prolipoprotein diacylglyceryl transferase (EC 2.5.1.145). Genes: lgt (E4Z98_04025, A0A4Z0DCW6)
  L-cysteinyl-[prolipoprotein] + a 1,2-diacyl-sn-glycero-3-phospho-(1'-sn-glycerol) = an S-1,2-diacyl-sn-glyceryl-L-cysteinyl-[prolipoprotein] + sn-glycerol 1-phosphate + H(+) [RHEA:56712]
